Isopentenyl diphosphate biosynthesis via DXP pathway in Mesotoga infera

Class: Isoprenoid biosynthesis. Proteins placed by automatic annotation (unreviewed entries).

Sub-pathway: isopentenyl diphosphate from 1-deoxy-D-xylulose 5-phosphate
Step 1 of 6: 1-deoxy-D-xylulose-5-phosphate reductoisomerase (EC 1.1.1.267). Genes: dxr (MESINF_2700, A0A7Z7LHN1)
  2-C-methyl-D-erythritol 4-phosphate + NADP(+) = 1-deoxy-D-xylulose 5-phosphate + NADPH + H(+) [RHEA:13717]
Step 2 of 6: 2-C-methyl-D-erythritol 4-phosphate cytidylyltransferase (EC 2.7.7.60). Genes: ispD (MESINF_1913, A0A7Z7PPF5)
  2-C-methyl-D-erythritol 4-phosphate + CTP + H(+) = 4-CDP-2-C-methyl-D-erythritol + diphosphate [RHEA:13429]
Step 3 of 6: 4-(cytidine 5'-diphospho)-2-C-methyl-D-erythritol kinase (EC 2.7.1.148). Genes: ispE (MESINF_1710, A0A7Z7LGN7)
  4-CDP-2-C-methyl-D-erythritol + ATP = 4-CDP-2-C-methyl-D-erythritol 2-phosphate + ADP + H(+) [RHEA:18437]
Step 4 of 6: 2-C-methyl-D-erythritol 2,4-cyclodiphosphate synthase (EC 4.6.1.12). Genes: ispF (MESINF_0317, A0A7Z7LDU7)
  4-CDP-2-C-methyl-D-erythritol 2-phosphate = 2-C-methyl-D-erythritol 2,4-cyclic diphosphate + CMP [RHEA:23864]
Step 5 of 6: (E)-4-hydroxy-3-methylbut-2-enyl-diphosphate synthase (flavodoxin) (EC 1.17.7.3). Genes: ispG (MESINF_2702, A0A7Z7PQH3)
  (2E)-4-hydroxy-3-methylbut-2-enyl diphosphate + oxidized [flavodoxin] + H2O + 2 H(+) = 2-C-methyl-D-erythritol 2,4-cyclic diphosphate + reduced [flavodoxin] [RHEA:43604]
Step 6 of 6: 4-hydroxy-3-methylbut-2-enyl diphosphate reductase (EC 1.17.7.4). Genes: cmk (MESINF_2617, A0A7Z7LHF6)
  isopentenyl diphosphate + 2 oxidized [2Fe-2S]-[ferredoxin] + H2O = (2E)-4-hydroxy-3-methylbut-2-enyl diphosphate + 2 reduced [2Fe-2S]-[ferredoxin] + 2 H(+) [RHEA:24488]
  dimethylallyl diphosphate + 2 oxidized [2Fe-2S]-[ferredoxin] + H2O = (2E)-4-hydroxy-3-methylbut-2-enyl diphosphate + 2 reduced [2Fe-2S]-[ferredoxin] + 2 H(+) [RHEA:24825]
